Pentose and glucuronate interconversions in Pediococcus acidilactici ERR2221316
Subsystem of AGORA2 Pediococcus acidilactici ERR2221316, a genome-scale metabolic model of Pediococcus acidilactici ERR2221316, version 2.01. It holds 10 reactions and 15 genes.
Reactions are grouped by the subsystem they have in other AGORA2 strains.

1. L-arabinitol:NADP oxidoreductase (ABTOXy), EC 1.1.1.21
   L-arabinitol + NADP+ <=> L-arabinose + H+ + NADPH  (cytoplasm)
   Genes: ERR2221316.contigs.RAST.CDS.340 or ERR2221316.contigs.RAST.CDS.1154 or ERR2221316.contigs.RAST.CDS.339 or ERR2221316.contigs.RAST.CDS.1402 or ERR2221316.contigs.RAST.CDS.683 or ERR2221316.contigs.RAST.CDS.1153

2. L-arabinose isomerase (ARAI), EC 5.3.1.4
   L-arabinose <=> L-Ribulose  (cytoplasm)
   Genes: ERR2221316.contigs.RAST.CDS.1480

3. glucuronate isomerase (D-glucuronate) (GUI1), EC 5.3.1.12
   D-glucuronate <=> D-Fructuronate  (cytoplasm)
   Genes: ERR2221316.contigs.RAST.CDS.1272

4. Mannonate oxidoreductase (MANAO), EC 1.1.1.57
   D-Mannonate + NAD+ <=> D-Fructuronate + H+ + NADH  (cytoplasm)
   Genes: ERR2221316.contigs.RAST.CDS.1271

5. glucuronate isomerase (D-galacturonate) (GUI2), EC 5.3.1.12
   D-Galacturonate <=> D-Tagaturonate  (cytoplasm)
   Genes: ERR2221316.contigs.RAST.CDS.1272

6. Lacaldehyde reductase (R-propane-1,2-diol forming), NADPH (LCARRy), EC 1.1.1.21
   H+ + (R)-lactaldehyde + NADPH <=> (R)-propane-1,2-diol + NADP+  (cytoplasm)
   Genes: ERR2221316.contigs.RAST.CDS.223

7. L-ribulose-phosphate 4-epimerase (RBP4E), EC 5.1.3.4
   L-Ribulose 5-phosphate <=> D-xylulose 5-phosphate(2-)  (cytoplasm)
   Genes: ERR2221316.contigs.RAST.CDS.1479

8. Rhamnulokinase (RMK2), EC 2.7.1.5
   ATP + L-xylulose <=> ADP + H+ + L-Xylulose 1-phosphate  (cytoplasm)
   Genes: ERR2221316.contigs.RAST.CDS.1512 or ERR2221316.contigs.RAST.CDS.1496

9. UDPglucoseNAD+ oxidoreductase (UDPGDr), EC 1.1.1.22
   H2O + 2 NAD+ + UDPglucose <=> 3 H+ + 2 NADH + UDP-D-glucuronate  (cytoplasm)

10. xylose isomerase (XYLI1), EC 5.3.1.5
   aldehydo-D-xylose <=> D-xylulose  (cytoplasm)
   Genes: ERR2221316.contigs.RAST.CDS.1234 or ERR2221316.contigs.RAST.CDS.328